One subsystem of Vibrio-natriegens-ATCC_14048-M9 (27410/27410-group-assigment-12), a genome-scale metabolic model of Vibrio natriegens NBRC 15636 = ATCC 14048 = DSM 759: 32 reactions and 28 genes.
The model file names no subsystems; reactions are grouped by the subsystem or pathway that their identifiers have in BiGG, VMH, KEGG or MetaCyc, so a group may be only a fragment of its pathway.

- H2O + Two disacharide linked murein units, tripeptide crosslinked tetrapeptide (A2pm->D-ala) (middle of chain) → Two linked disacharide tetrapeptide and tripeptide murein units (uncrosslinked, middle of chain) in the periplasm. Murein D,D-endopeptidase (murein3px4p) (periplasm), encoded by WP_014232896.1 or WP_020333626.1.
- Two linked disacharide tetrapeptide and tripeptide murein units (uncrosslinked, middle of chain) → N-Acetyl-D-glucosamine(anhydrous)N-Acetylmuramyl-tripeptide + N-Acetyl-D-glucosamine(anhydrous)N-Acetylmuramyl-tetrapeptide in the periplasm. Murein lytic transglycosylase (murein4p3p) (periplasm), encoded by WP_014231178.1 or WP_020333689.1 or WP_020334006.1 or WP_020334308.1 or WP_020335131.1 or WP_020335938.1.
- N-Acetyl-D-glucosamine(anhydrous)N-Acetylmuramyl-tripeptide + H2O → L-alanine-D-glutamate-meso-2,6-diaminoheptanedioate + N-Acetyl-D-glucosamine(anhydrous)N-Acetylmuramic acid in the periplasm. N-Acetyl-D-glucosamine(anhydrous)N-Acetylmuramyl-tripeptide amidase (periplasm), encoded by WP_020336184.1.
- ATP [cytosol] + H2O [cytosol] + L-alanine-D-glutamate-meso-2,6-diaminoheptanedioate [periplasm] → L-alanine-D-glutamate-meso-2,6-diaminoheptanedioate [cytosol] + ADP [cytosol] + H+ [cytosol] + Phosphate [cytosol]. Tripeptide (LalaDgluMdap) transport via ABC system (periplasm), encoded by (WP_014232524.1 and WP_020335663.1 and WP_174522159.1) or (WP_014232524.1 and WP_020335663.1 and WP_024372818.1 and WP_174522159.1).
- L-alanine-D-glutamate-meso-2,6-diaminoheptanedioate + H2O → Meso-2,6-Diaminoheptanedioate + L-alanine-D-glutamate in the cytosol. L-alanyl-gamma-D-glutamyl-meso-diaminopimelate hydrolase, encoded by WP_024372622.1.
- L-alanine-D-glutamate ⇌ L-alanine-L-glutamate in the cytosol. L-alanyl-gamma-glutamate epimerase (EC 5.1.1.20), encoded by WP_020335356.1.
- L-alanine-L-glutamate + H2O → L-Alanine + L-Glutamate in the cytosol. L-alanyl-gamma-L-glutamate peptidase (EC 3.4.13.18), encoded by WP_020333696.1.
- L-alanine-D-glutamate-meso-2,6-diaminoheptanedioate + ATP + UDP-N-acetylmuramate → ADP + H+ + Phosphate + UDP-N-acetylmuramoyl-L-alanyl-D-gamma-glutamyl-meso-2,6-diaminopimelate in the cytosol. UDP-N-acetylmuramate:L-alanyl-gamma-D-glutamyl-meso-diaminopimelate ligase, encoded by WP_020335826.1.
- N-Acetyl-D-glucosamine(anhydrous)N-Acetylmuramic acid [periplasm] + H+ [periplasm] → N-Acetyl-D-glucosamine(anhydrous)N-Acetylmuramic acid [cytosol] + H+ [cytosol]. GlcNAc-anhMurNAc transport in via proton symport (periplasm), encoded by WP_014232799.1.
- N-Acetyl-D-glucosamine(anhydrous)N-Acetylmuramic acid + H2O → N-Acetyl-D-glucosamine + 1,6-anhydrous-N-Acetylmuramate in the cytosol. N-Acetyl-D-glucosamine(anhydrous)N-Acetylmuramyl beta -1,4-N-acetylglucosaminidase, encoded by WP_020335935.1.
- N-Acetyl-D-glucosamine + ATP → N-Acetyl-D-glucosamine 6-phosphate + ADP + H+ in the cytosol. N-acetylglucosamine kinase (EC 2.7.1.59), encoded by WP_014231796.1.
- 1,6-anhydrous-N-Acetylmuramate + ATP + H2O → N-acetylmuramate 6-phosphate + ADP + H+ in the cytosol. 1,6-anhydrous-N-Acetylmuramate kinase, encoded by WP_020335934.1.
- N-Acetyl-D-glucosamine(anhydrous)N-Acetylmuramyl-tripeptide [periplasm] + H+ [periplasm] → N-Acetyl-D-glucosamine(anhydrous)N-Acetylmuramyl-tripeptide [cytosol] + H+ [cytosol]. GlcNAc-anhMurNAc tripeptide transport in via proton symport (periplasm), encoded by WP_014232799.1.
- N-Acetyl-D-glucosamine(anhydrous)N-Acetylmuramyl-tripeptide + H2O → L-alanine-D-glutamate-meso-2,6-diaminoheptanedioate + N-Acetyl-D-glucosamine(anhydrous)N-Acetylmuramic acid in the cytosol. N-Acetyl-D-glucosamine(anhydrous)N-Acetylmuramyl-tripeptide amidase, encoded by WP_020333945.1.
- N-Acetyl-D-glucosamine(anhydrous)N-Acetylmuramyl-tripeptide + H2O → N-Acetyl-D-glucosamine + 1,6-anhydrous-N-Acetylmuramyl-tripeptide in the cytosol. N-Acetyl-D-glucosamine(anhydrous)N-Acetylmuramyl-tripeptide beta -1,4-N-acetylglucosaminidase, encoded by WP_020335935.1.
- 1,6-anhydrous-N-Acetylmuramyl-tripeptide + H2O → L-alanine-D-glutamate-meso-2,6-diaminoheptanedioate + 1,6-anhydrous-N-Acetylmuramate in the cytosol. Anhydrous-N-Acetylmuramyl-tripeptide amidase, encoded by WP_020333945.1.
- N-Acetyl-D-glucosamine(anhydrous)N-Acetylmuramyl-tetrapeptide + H2O → L-alanine-D-glutamate-meso-2,6-diaminoheptanedioate-D-alanine + N-Acetyl-D-glucosamine(anhydrous)N-Acetylmuramic acid in the periplasm. N-Acetyl-D-glucosamine(anhydrous)N-Acetylmuramyl-tetrapeptide amidase (periplasm), encoded by WP_020336184.1.
- ATP [cytosol] + H2O [cytosol] + L-alanine-D-glutamate-meso-2,6-diaminoheptanedioate-D-alanine [periplasm] → L-alanine-D-glutamate-meso-2,6-diaminoheptanedioate-D-alanine [cytosol] + ADP [cytosol] + H+ [cytosol] + Phosphate [cytosol]. Tetrapeptide (LalaDgluMdapDala) transport via ABC system (periplasm), encoded by (WP_014232524.1 and WP_020335663.1 and WP_174522159.1) or (WP_014232524.1 and WP_020335663.1 and WP_024372818.1 and WP_174522159.1).
- L-alanine-D-glutamate-meso-2,6-diaminoheptanedioate-D-alanine + ATP + UDP-N-acetylmuramate → ADP + H+ + Phosphate + UDP-N-acetylmuramoyl-L-alanyl-D-gamma-glutamyl-meso-2,6-diaminopimelate-D-alanine in the cytosol. UDP-N-acetylmuramate:L-alanyl-gamma-D-glutamyl-meso-diaminopimelate-D-alanine ligase, encoded by WP_020335826.1.
- H2O + UDP-N-acetylmuramoyl-L-alanyl-D-gamma-glutamyl-meso-2,6-diaminopimelate-D-alanine → D-Alanine + UDP-N-acetylmuramoyl-L-alanyl-D-gamma-glutamyl-meso-2,6-diaminopimelate in the cytosol. UDP-N-acetylmuramoyl-L-alanyl-D-gamma-glutamyl-meso-2,6-diaminopimelate-D-alanine L,D-carboxypeptidase, no gene assigned.
- N-Acetyl-D-glucosamine(anhydrous)N-Acetylmuramyl-tetrapeptide [periplasm] + H+ [periplasm] → N-Acetyl-D-glucosamine(anhydrous)N-Acetylmuramyl-tetrapeptide [cytosol] + H+ [cytosol]. GlcNAc-anhMurNAc tetrapeptide transport in via proton symport (periplasm), encoded by WP_014232799.1.
- N-Acetyl-D-glucosamine(anhydrous)N-Acetylmuramyl-tetrapeptide + H2O → L-alanine-D-glutamate-meso-2,6-diaminoheptanedioate-D-alanine + N-Acetyl-D-glucosamine(anhydrous)N-Acetylmuramic acid in the cytosol. N-Acetyl-D-glucosamine(anhydrous)N-Acetylmuramyl-tetrapeptide amidase, encoded by WP_020333945.1.
- N-Acetyl-D-glucosamine(anhydrous)N-Acetylmuramyl-tetrapeptide + H2O → N-Acetyl-D-glucosamine + 1,6-anhydrous-N-Acetylmuramyl-tetrapeptide in the cytosol. N-Acetyl-D-glucosamine(anhydrous)N-Acetylmuramyl-tetrapeptide beta -1,4-N-acetylglucosaminidase, encoded by WP_020335935.1.
- 1,6-anhydrous-N-Acetylmuramyl-tetrapeptide + H2O → L-alanine-D-glutamate-meso-2,6-diaminoheptanedioate-D-alanine + 1,6-anhydrous-N-Acetylmuramate in the cytosol. Anhydrous-N-Acetylmuramyl-tetrapeptide amidase, encoded by WP_020333945.1.
- H2O + Two disacharide linked murein units, pentapeptide crosslinked tetrapeptide (A2pm->D-ala) (middle of chain) → Two linked disacharide pentapeptide and tetrapeptide murein units (uncrosslinked, middle of chain) in the periplasm. Murein D,D-endopeptidase (murein5px4p) (periplasm), encoded by WP_014232896.1 or WP_020333626.1.
- H2O + Three disacharide linked murein units (tetrapeptide crosslinked tetrapeptide (A2pm->D-ala) & tetrapeptide corsslinked tetrapeptide (A2pm->D-ala)) (middle of chain) → Three disacharide linked murein units (tetrapeptide crosslinked tetrapeptide (A2pm->D-ala), one uncrosslinked tetrapaptide) (middle of chain) in the periplasm. Murein D,D-endopeptidase (murein4px4px4p) (periplasm), encoded by WP_014232896.1 or WP_020333626.1.
- Three disacharide linked murein units (tetrapeptide crosslinked tetrapeptide (A2pm->D-ala), one uncrosslinked tetrapaptide) (middle of chain) → N-Acetyl-D-glucosamine(anhydrous)N-Acetylmuramyl-tetrapeptide + Two disacharide linked murein units, tetrapeptide corsslinked tetrapeptide (A2pm->D-ala) (middle of chain) in the periplasm. Murein lytic transglycosylase (murein4px4p4p) (periplasm), encoded by WP_014231178.1 or WP_020333689.1 or WP_020334006.1 or WP_020334308.1 or WP_020335131.1 or WP_020335938.1.
- H2O + Two disacharide linked murein units, tetrapeptide corsslinked tetrapeptide (A2pm->D-ala) (middle of chain) → Two linked disacharide tetrapeptide murein units (uncrosslinked, middle of chain) in the periplasm. Murein D,D-endopeptidase (murein4px4p) (periplasm), encoded by WP_014232896.1 or WP_020333626.1.
- Two linked disacharide tetrapeptide murein units (uncrosslinked, middle of chain) → 2 N-Acetyl-D-glucosamine(anhydrous)N-Acetylmuramyl-tetrapeptide in the periplasm. Murein lytic transglycosylase (murein4p4p) (periplasm), encoded by WP_014231178.1 or WP_020333689.1 or WP_020334006.1 or WP_020334308.1 or WP_020335131.1 or WP_020335938.1.
- H2O + Two disacharide linked murein units, tripeptide crosslinked tripeptide (A2pm->A2pm) (middle of chain) → Two linked disacharide tripeptide murein units (uncrosslinked, middle of chain) in the periplasm. Murein L,D-endopeptidase (murein3px3p) (periplasm), encoded by WP_014234659.1 or WP_020333955.1 or WP_020334547.1 or WP_020334903.1 or WP_024372916.1 or WP_031779273.1.
- Two linked disacharide tripeptide murein units (uncrosslinked, middle of chain) → 2 N-Acetyl-D-glucosamine(anhydrous)N-Acetylmuramyl-tripeptide in the periplasm. Murein lytic transglycosylase (murein3p3p) (periplasm), encoded by WP_014231178.1 or WP_020333689.1 or WP_020334006.1 or WP_020334308.1 or WP_020335131.1 or WP_020335938.1.
- H2O + Two disacharide linked murein units, pentapeptide corsslinked tripeptide (A2pm->A2pm) (middle of chain) → Two linked disacharide pentapeptide and tripeptide murein units (uncrosslinked, middle of chain) in the periplasm. Murein L,D-endopeptidase (murein5px3p) (periplasm), encoded by WP_014234659.1 or WP_020333955.1 or WP_020334547.1 or WP_020334903.1 or WP_024372916.1 or WP_031779273.1.

Genes: WP_014232524.1, WP_020335663.1, WP_174522159.1, WP_024372818.1, WP_014231796.1, WP_020333945.1, WP_020336184.1, WP_020335935.1, WP_014232799.1, WP_020335356.1, WP_020335934.1, WP_024372622.1, WP_020333696.1, WP_014232896.1, WP_020333626.1, WP_014234659.1, WP_020333955.1, WP_020334547.1, WP_020334903.1, WP_024372916.1, WP_031779273.1, WP_014231178.1, WP_020333689.1, WP_020334006.1, WP_020334308.1, WP_020335131.1, WP_020335938.1, WP_020335826.1

Subsystem: Murein Recycling